Pathway: Carbon fixation pathways in prokaryotes - Mycobacterium spongiae
KEGG pathway mspg00720
Organism: Mycobacterium spongiae (Prokaryotes > Bacteria > Actinomycetota > Mycobacterium)
Projected from a reference pathway through KEGG orthologs, so not all of it need apply to this organism.
Class: Metabolism > Energy metabolism

[Phosphate acetyltransferase-acetate kinase pathway, acetyl-CoA => acetate (module M00579, complete in this genome)]
(1) Acetyl-CoA <=> Acetyl phosphate. Acetyl-CoA + Orthophosphate <=> CoA + Acetyl phosphate (R00230, EC 2.3.1.8). Catalysed by phosphate acetyltransferase: F6B93_02795.
(2) Acetyl phosphate <=> Acetate. ATP + Acetate <=> ADP + Acetyl phosphate (R00315, EC 2.7.2.1). Catalysed by acetate kinase: F6B93_02800.

[Reductive citrate cycle (Arnon-Buchanan cycle) (module M00173, partly present)]
(1) Acetyl-CoA => Pyruvate. 2 Reduced ferredoxin + Acetyl-CoA + CO2 + 2 H+ <=> 2 Oxidized ferredoxin + Pyruvate + CoA (R01196, EC 1.2.7.11). Catalysed by 2-oxoglutarate/2-oxoacid ferredoxin oxidoreductase subunit alpha: F6B93_12440, F6B93_15510; 2-oxoglutarate/2-oxoacid ferredoxin oxidoreductase subunit beta: F6B93_12435, F6B93_15505.
(2) Pyruvate => Phosphoenolpyruvate. ATP + Pyruvate + H2O <=> AMP + Phosphoenolpyruvate + Orthophosphate (R00199, EC 2.7.9.2). Catalysed by pyruvate, water dikinase: ppsA (F6B93_12680). Alternatively: ATP + Pyruvate + Orthophosphate <=> AMP + Phosphoenolpyruvate + Diphosphate (R00206, EC 2.7.9.1). Catalysed by pyruvate, orthophosphate dikinase: F6B93_17335.
(3) Phosphoenolpyruvate => Oxaloacetate. Orthophosphate + Oxaloacetate <=> H2O + Phosphoenolpyruvate + CO2 (R00345, EC 4.1.1.31). Catalysed by phosphoenolpyruvate carboxylase: F6B93_09310.
* Alternative to steps 2-3: Pyruvate => Oxaloacetate. ATP + Pyruvate + HCO3- <=> ADP + Orthophosphate + Oxaloacetate (R00344, EC 6.4.1.1). Catalysed by pyruvate carboxylase: F6B93_07075.
(4) Oxaloacetate => (S)-Malate. (S)-Malate + NAD+ <=> Oxaloacetate + NADH + H+ (R00342, EC 1.1.1.37). Catalysed by malate dehydrogenase: F6B93_16785.
(5) (S)-Malate <=> Fumarate. (S)-Malate <=> Fumarate + H2O (R01082, EC 4.2.1.2). Catalysed by fumarate hydratase, class II: F6B93_17460.
(6) Fumarate <=> Succinate. Quinone + Succinate <=> Hydroquinone + Fumarate (R02164, EC 1.3.5.1). Catalysed by succinate dehydrogenase flavoprotein subunit: F6B93_01945, F6B93_05185; succinate dehydrogenase iron-sulfur subunit: F6B93_01940, sdhB (F6B93_05180); succinate dehydrogenase cytochrome b subunit: sdhC (F6B93_05195); succinate dehydrogenase membrane anchor subunit: F6B93_05190.
(7) Succinate => Succinyl-CoA. ATP + Succinate + CoA <=> ADP + Orthophosphate + Succinyl-CoA (R00405, EC 6.2.1.5). Catalysed by succinyl-CoA synthetase alpha subunit: sucD (F6B93_18335); succinyl-CoA synthetase beta subunit: sucC (F6B93_18340).
(8) Succinyl-CoA => 2-Oxoglutarate. 2 Reduced ferredoxin + Succinyl-CoA + CO2 + 2 H+ <=> 2 Oxidized ferredoxin + 2-Oxoglutarate + CoA (R01197, EC 1.2.7.11, 1.2.7.3). Catalysed by 2-oxoglutarate/2-oxoacid ferredoxin oxidoreductase subunit alpha: F6B93_12440, F6B93_15510; 2-oxoglutarate/2-oxoacid ferredoxin oxidoreductase subunit beta: F6B93_12435, F6B93_15505; 2-oxoglutarate ferredoxin oxidoreductase subunit delta: F6B93_12445; 2-oxoglutarate ferredoxin oxidoreductase subunit gamma: F6B93_12450.
(9) 2-Oxoglutarate => Isocitrate. Isocitrate + NADP+ <=> 2-Oxoglutarate + CO2 + NADPH + H+ (R00267, EC 1.1.1.42). Catalysed by isocitrate dehydrogenase: F6B93_00895, F6B93_05105, F6B93_20520.
(10) Isocitrate => cis-Aconitate. Isocitrate <=> cis-Aconitate + H2O (R01900, EC 4.2.1.3). Catalysed by aconitate hydratase A / 2-methylisocitrate dehydratase: acnA (F6B93_09475).
(11) cis-Aconitate => Citrate. Citrate <=> cis-Aconitate + H2O (R01325, EC 4.2.1.3). Catalysed by aconitate hydratase A / 2-methylisocitrate dehydratase: acnA.
(12) Citrate => (3S)-Citryl-CoA. Reaction R01322. No gene is listed for this step.
(13) (3S)-Citryl-CoA => Oxaloacetate + Acetyl-CoA. Reaction R00354. No gene is listed for this step.

[Further reactions]
* Acetyl-CoA => Malonyl-CoA. ATP + Acetyl-CoA + HCO3- <=> ADP + Orthophosphate + Malonyl-CoA (R00742, EC 6.4.1.2). Catalysed by acetyl-CoA carboxylase biotin carboxyl carrier protein: F6B93_05690.
* 3-Hydroxypropionyl-CoA => Propenoyl-CoA. 3-Hydroxypropionyl-CoA <=> Propenoyl-CoA + H2O (R03045, EC 4.2.1.116). Catalysed by 3-hydroxypropionyl-coenzyme A dehydratase: F6B93_09875.
* (S)-Methylmalonyl-CoA => (R)-Methylmalonyl-CoA. (R)-Methylmalonyl-CoA <=> (S)-Methylmalonyl-CoA (R02765, EC 5.1.99.1). Catalysed by methylmalonyl-CoA/ethylmalonyl-CoA epimerase: mce (F6B93_16300).
* (R)-Methylmalonyl-CoA <=> Succinyl-CoA (R00833, EC 5.4.99.2). Catalysed by methylmalonyl-CoA mutase: mutA (F6B93_09570), scpA (F6B93_09575).
* 2-Methylfumaryl-CoA <=> 3-Methylfumaryl-CoA (R09283, EC 5.4.1.3). Catalysed by 2-methylfumaryl-CoA isomerase: F6B93_16130.
* Acetoacetyl-CoA => Acetyl-CoA. 2 Acetyl-CoA <=> CoA + Acetoacetyl-CoA (R00238, EC 2.3.1.9). Catalysed by acetyl-CoA C-acetyltransferase: F6B93_01925, F6B93_11385, F6B93_12035, F6B93_16135, F6B93_16295, F6B93_17595, F6B93_18655, F6B93_18920, F6B93_20230.
* 10-Formyltetrahydrofolate => 5,10-Methenyltetrahydrofolate. 5,10-Methenyltetrahydrofolate + H2O <=> 10-Formyltetrahydrofolate + H+ (R01655, EC 3.5.4.9). Catalysed by methylenetetrahydrofolate dehydrogenase (NADP+) / methenyltetrahydrofolate cyclohydrolase: F6B93_05065.
* 5,10-Methenyltetrahydrofolate => 5,10-Methylenetetrahydrofolate. 5,10-Methylenetetrahydrofolate + NADP+ <=> 5,10-Methenyltetrahydrofolate + NADPH (R01220, EC 1.5.1.5). Catalysed by methylenetetrahydrofolate dehydrogenase (NADP+) / methenyltetrahydrofolate cyclohydrolase: F6B93_05065.
* Acetate => Acetyl-CoA. ATP + Acetate + CoA <=> AMP + Diphosphate + Acetyl-CoA (R00235, EC 6.2.1.1). Catalysed by acetyl-CoA synthetase: acs (F6B93_21030).

[Modules complete in this genome]
* Phosphate acetyltransferase-acetate kinase pathway, acetyl-CoA => acetate (M00579)
